AGORA2 Alistipes finegoldii DSM 17242: Starch and sucrose metabolism
Organism: Alistipes finegoldii DSM 17242
14 reactions and 27 genes.

reaction | equation | compartment | EC | gene rule | PMID
1,4-beta-D-Glucan glucohydrolase | cellobiose + H2O → 2 D-glucose | cytosol | 3.2.1.21 | (g.27343.CDS.1707 or g.27343.CDS.1208 or g.27343.CDS.2061 or g.27343.CDS.323 or g.27343.CDS.1494 or g.27343.CDS.1384 or g.27343.CDS.1282) or (g.27343.CDS.978 or g.27343.CDS.1564 or g.27343.CDS.1452) or g.27343.CDS.1450 | -
beta-glucosidase (methyl-alpha-D-glucoside) | H2O + alpha-Methyl-D-glucoside ⇌ D-glucose + methanol | cytosol | 3.2.1.21 | g.27343.CDS.1282 or g.27343.CDS.1208 or g.27343.CDS.2061 or g.27343.CDS.323 or g.27343.CDS.1707 or g.27343.CDS.1494 or g.27343.CDS.1384 | -
beta-glucosidase | H2O + beta-Methylglucoside ⇌ D-glucose + methanol | cytosol | 3.2.1.21 | g.27343.CDS.1282 or g.27343.CDS.1494 or g.27343.CDS.1208 or g.27343.CDS.2061 or g.27343.CDS.323 or g.27343.CDS.1707 or g.27343.CDS.1384 | -
Maltose phosphorylase | Maltose + phosphate ⇌ beta D-Glucose 1-phosphate + D-glucose | cytosol | 2.4.1.8 | g.27343.CDS.1571 and g.27343.CDS.1571 | -
alpha,alpha-Trehalose:orthophosphate beta-D-glucosyltransferase | phosphate + Trehalose ⇌ beta D-Glucose 1-phosphate + D-glucose | cytosol | 2.4.1.64 | g.27343.CDS.1571 and g.27343.CDS.1571 | -
glycogen phosphorylase | Glycogen + phosphate → D-Glucose 1-phosphate | cytosol | - | g.27343.CDS.1022 | -
3 phospho D glyceroyl phosphate alpha D glucose 1 phosphate 6 phosphotransferase | 3-Phospho-D-glyceroyl phosphate + D-Glucose 1-phosphate ⇌ 3-Phospho-D-glycerate + Alpha-D-Glucose 1,6-bisphosphate | cytosol | - | g.27343.CDS.2860 or g.27343.CDS.2817 | -
maltose trehalose isomerase | Trehalose ⇌ Maltose | cytosol | 5.4.99.16 | g.27343.CDS.2380 or g.27343.CDS.2000 | -
Amylomaltase (maltotriose) | Maltose + maltotriose → D-glucose + Maltotetraose | cytosol | 2.4.1.25 | g.27343.CDS.2390 or g.27343.CDS.1803 | -
Amylomaltase (maltotetraose) | Maltose + Maltotetraose → D-glucose + maltopentaose | cytosol | 2.4.1.25 | g.27343.CDS.2390 or g.27343.CDS.1803 | -
Amylomaltase (maltopentaose) | Maltose + maltopentaose → D-glucose + Maltohexaose | cytosol | 2.4.1.25 | g.27343.CDS.1803 or g.27343.CDS.2390 | -
Amylomaltase (maltohexaose) | Maltose + Maltohexaose → D-glucose + maltoheptaose | cytosol | 2.4.1.25 | g.27343.CDS.1803 or g.27343.CDS.2390 | -
Alpha-Glucosidase | H2O + Maltose → 2 D-glucose | cytosol | 3.2.1.20 | (g.27343.CDS.2131 or g.27343.CDS.1703 or g.27343.CDS.1405 or g.27343.CDS.2593 or g.27343.CDS.194) or g.27343.CDS.2859 or g.27343.CDS.563 | -
Alpha, Alpha-Trehalase | H2O + Trehalose → 2 D-glucose | cytosol | 3.2.1.28 | g.27343.CDS.2322 | -

Genes: g.27343.CDS.2390, g.27343.CDS.1803, g.27343.CDS.1707, g.27343.CDS.1208, g.27343.CDS.2061, g.27343.CDS.323, g.27343.CDS.1494, g.27343.CDS.1384, g.27343.CDS.1282, g.27343.CDS.978, g.27343.CDS.1564, g.27343.CDS.1452, g.27343.CDS.1450, g.27343.CDS.2860, g.27343.CDS.2817, g.27343.CDS.1022, g.27343.CDS.2131, g.27343.CDS.1703, g.27343.CDS.1405, g.27343.CDS.2593, g.27343.CDS.194, g.27343.CDS.2859, g.27343.CDS.563, g.27343.CDS.1571, g.27343.CDS.2380, g.27343.CDS.2000, g.27343.CDS.2322